Lipoprotein biosynthesis (signal peptide cleavage) in Avibacterium volantium

Class: Protein modification. Proteins placed by automatic annotation (unreviewed entries).

Other members. Genes: lspA (NCTC3438_02169, A0A3S4HKV2)
